Phospholipid metabolism in Oryza rufipogon

Class: Lipid metabolism. Proteins placed by automatic annotation (unreviewed entries).

Other members. Genes: ORUFI06G29130 (A0A0E0Q2J9)
